EMBL GEMs Acetobacterium bakii DSM 8239: Amino Acid Metabolism
Organism: Acetobacterium bakii DSM 8239
13 reactions and 13 genes.
The model file names no subsystems; reactions are grouped by the subsystem or pathway that their identifiers have in BiGG, VMH, KEGG or MetaCyc, so a group may be only a fragment of its pathway.

reaction | equation | compartment | EC | gene rule | PMID
ALAD_L: L-alanine dehydrogenase | L-Alanine + H2O + Nicotinamide adenine dinucleotide => H+ + Nicotinamide adenine dinucleotide - reduced + Ammonium + Pyruvate | cytosol | 1.4.1.1 | WP_050741287.1 | -
CITMS: Citramalate synthase | Acetyl-CoA + H2O + Pyruvate => Coenzyme A + H+ + Citramalate | cytosol | - | WP_050739139.1 | -
CITCIa: Citramalate dehydratase | Citramalate <=> H2O + Citraconate | cytosol | - | WP_050739718.1 and WP_050739719.1 | -
CITCIb: 3-methylmalate hydratase | H2O + Citraconate <=> D-erythro-3-Methylmalate | cytosol | 4.2.1.35 | WP_050739718.1 and WP_050739719.1 | -
3MMD: 3-methylmalate dehydrogenase | Nicotinamide adenine dinucleotide + D-erythro-3-Methylmalate => H+ + Nicotinamide adenine dinucleotide - reduced + 2-methyl-3-oxosuccinate | cytosol | 1.1.1 | - | -
MOSDC: 2-methyl-3-oxosuccinate decarboxylation | H+ + 2-methyl-3-oxosuccinate => 2-Oxobutanoate + CO2 | cytosol | 4.1.1.3 | none (spontaneous) | -
CSPMDDH: Carboxyspermidine dehydrogenase | L-Aspartate 4-semialdehyde + H+ + Nicotinamide adenine dinucleotide phosphate - reduced + Putrescine => H2O + Nicotinamide adenine dinucleotide phosphate + Carboxyspermidine | cytosol | 1.5.1.43 | WP_050739379.1 | -
CSPMDDC: Carboxynorspermidine decarboxylase | H+ + Carboxyspermidine => CO2 + Spermidine | cytosol | 4.1.1.96 | WP_050739380.1 | -
LDAPAT: LL-diaminopimelate aminotransferase | LL-2,6-Diaminoheptanedioate + 2-Oxoglutarate => L-Glutamate + H+ + H2O + 2,3,4,5-Tetrahydrodipicolinate | cytosol | 2.6.1.83 | WP_050741526.1 | -
ORNTAC: Ornithine transacetylase | N2-Acetyl-L-ornithine + L-Glutamate <=> N-Acetyl-L-glutamate + Ornithine | cytosol | 2.3.1.35 | WP_050739284.1 or WP_050741047.1 | -
PACCOAL2: Phenylacetate-CoA ligase (hydroxyphenylacetate) | ATP + Coenzyme A + 4-Hydroxyphenylacetate => AMP + Diphosphate + 4 Hydroxyphenylacetyl CoA C29H42N7O18P3S | cytosol | 6.2.1.- | WP_050739834.1 or WP_050740148.1 | -
PACCOAL3: Phenylacetate-CoA ligase (indoleacetate) | ATP + Coenzyme A + Indole 3 acetate => AMP + Diphosphate + S-2-(indol-3-yl)acetyl-CoA | cytosol | - | WP_050739834.1 or WP_050740148.1 | -
PLPS: Pyridoxal-5-phosphate synthase | Glyceraldehyde 3-phosphate + L-Glutamine + Alpha-D-Ribose 5-phosphate => L-Glutamate + H+ + 3 H2O + Phosphate + Pyridoxal 5'-phosphate | cytosol | - | WP_050740055.1 and WP_050740056.1 | -

Genes: WP_050741287.1, WP_050739718.1, WP_050739719.1, WP_050739139.1, WP_050739380.1, WP_050739379.1, WP_050741526.1, WP_050739284.1, WP_050741047.1, WP_050739834.1, WP_050740148.1, WP_050740055.1, WP_050740056.1